# RNA biosynthesis > RNA polymerase II-dependent transcription > transcription initiation > TFIIh basal transcription factor complex > CAK kinase module > cyclin component

Organism: Actinidia chinensis
Source: MapMan bin assignment (PLAZA 5.0)

Genes assigned to this bin (1):
- Actinidia03321

Identifier: 15.3.3.5.2.1
Parent bin: RNA biosynthesis > RNA polymerase II-dependent transcription > transcription initiation > TFIIh basal transcription factor complex > CAK kinase module
